Organism: Homo sapiens

Predicted complexes listed under this subunit:
1. SSNA1, [this subunit] [hu.MAP3]
2. [this subunit], POU4F3 [hu.MAP3]
3. SSNA1, [this subunit], POU4F3 [hu.MAP3]
4. [this subunit], POU4F3, CCDC28B, BEX2 [hu.MAP3]

Subunit: S100A4